DUMP biosynthesis in Flavobacterium salmonis

Class: Pyrimidine metabolism. Proteins placed by automatic annotation (unreviewed entries).

Sub-pathway: dUMP from dCTP
Step 1 of 1: dCTP deaminase (dUMP-forming) (EC 3.5.4.30). Genes: dcd_1 (FLAT13_00231, A0A6V6YNA9)
  dCTP + 2 H2O = dUMP + NH4(+) + diphosphate [RHEA:19205]

Sub-pathway: dUMP from dCTP (dUTP route)
Step 2 of 2: dUTP diphosphatase (EC 3.6.1.23). Genes: dut (FLAT13_03202, A0A6V6Z365)
  dUTP + H2O = dUMP + diphosphate + H(+) [RHEA:10248]
